formaldehyde oxidation VII (THF pathway)

Organism: Dianthus caryophyllus
Source: CarnationCyc enzyme list, placed on PMN pathways by enzyme name (computationally predicted pathway/genome database)

Identifier: PWY-7909
Pathway class: Formaldehyde Oxidation
Linked pathways: formate -> formate assimilation into 5,10-methylenetetrahydrofolate -> formate oxidation to CO2
Evidence in the reference record: computational

Reactions in order:
1. formaldehyde + a tetrahydrofolate => a 5,10-methylenetetrahydrofolate + H2O (EC 2.1.2; RXN-2881; spontaneous)
2. a 5,10-methylenetetrahydrofolate + NADP+ <=> a 5,10-methenyltetrahydrofolate + NADPH (EC 1.5.1.5; METHYLENETHFDEHYDROG-NADP-RXN)
   enzyme: methylenetetrahydrofolate dehydrogenase, encoded by DCA5991, DCA38591, DCA20498, DCA39907, DCA5683, DCA93, DCA57874
3. a 5,10-methenyltetrahydrofolate + H2O <=> an N10-formyltetrahydrofolate + H+ (EC 3.5.4.9; METHENYLTHFCYCLOHYDRO-RXN)
   enzyme: methenyltetrahydrofolate cyclohydrolase, encoded by DCA5991, DCA38591, DCA20498, DCA39907, DCA5683, DCA93, DCA57874
4. an N10-formyltetrahydrofolate + H2O => a tetrahydrofolate + formate + H+ (EC 3.5.1.10; FORMYLTHFDEFORMYL-RXN)
   enzyme: formyltetrahydrofolate deformylase, encoded by DCA18357, DCA51693, DCA11190, DCA23375, DCA15466

Genes (12): DCA5991, DCA38591, DCA20498, DCA39907, DCA5683, DCA93, DCA57874, DCA18357, DCA51693, DCA11190, DCA23375, DCA15466
